A KEGG organism pathway
Organism: Salinispora tropica (Prokaryotes > Bacteria > Actinomycetota > Salinispora)
Derived from the reference map by orthology, which does not show that the pathway is active here.

## Reactions
* Cholesterol => Cholest-4-en-3-one. Cholesterol + Oxygen <=> Cholest-4-en-3-one + Hydrogen peroxide (R01459, EC 1.1.3.6). Catalysed by cholesterol oxidase: Strop_2611, Strop_3834.
* Cholest-4-en-3-one => Delta4-Dafachronic acid. Cholest-4-en-3-one + 6 Reduced ferredoxin + 6 H+ + 3 Oxygen <=> Delta4-Dafachronic acid + 6 Oxidized ferredoxin + 4 H2O (R11357, EC 1.14.15.29). Catalysed by cholest-4-en-3-one 26-monooxygenase: Strop_2612.
* Androstenedione => Androsta-1,4-diene-3,17-dione. Androstenedione + Acceptor <=> Androsta-1,4-diene-3,17-dione + Reduced acceptor (R09884, EC 1.3.99.4). Catalysed by 3-oxosteroid 1-dehydrogenase: Strop_2629, Strop_2676.
* Androsta-1,4-diene-3,17-dione => 9alpha-Hydroxyandrosta-1,4-diene-3,17-dione. Androsta-1,4-diene-3,17-dione + 2 Reduced ferredoxin + 2 H+ + Oxygen <=> 9alpha-Hydroxyandrosta-1,4-diene-3,17-dione + 2 Oxidized ferredoxin + H2O (R09860, EC 1.14.15.30). Catalysed by 3-ketosteroid 9alpha-monooxygenase subunit A: Strop_2672; 3-ketosteroid 9alpha-monooxygenase subunit B: Strop_2674.
* 3-Hydroxy-9,10-secoandrosta-1,3,5(10)-triene-9,17-dione => 3,4-Dihydroxy-9,10-secoandrosta-1,3,5(10)-triene-9,17-dione. 3-Hydroxy-9,10-secoandrosta-1,3,5(10)-triene-9,17-dione + Reduced FMN + Oxygen <=> 3,4-Dihydroxy-9,10-secoandrosta-1,3,5(10)-triene-9,17-dione + FMN + H2O (R09819, EC 1.14.14.12). Catalysed by 3-hydroxy-9,10-secoandrosta-1,3,5(10)-triene-9,17-dione monooxygenase: Strop_2671, Strop_2720; 3-hydroxy-9,10-secoandrosta-1,3,5(10)-triene-9,17-dione monooxygenase reductase component: Strop_2668, Strop_4506.
* 3,4-Dihydroxy-9,10-secoandrosta-1,3,5(10)-triene-9,17-dione => 3-Hydroxy-5,9,17-trioxo-4,5:9,10-disecoandrosta-1(10),2-dien-4-oate. 3,4-Dihydroxy-9,10-secoandrosta-1,3,5(10)-triene-9,17-dione + Oxygen <=> 3-Hydroxy-5,9,17-trioxo-4,5:9,10-disecoandrosta-1(10),2-dien-4-oate (R04597, EC 1.13.11.25). Catalysed by 3,4-dihydroxy-9,10-secoandrosta-1,3,5(10)-triene-9,17-dione 4,5-dioxygenase: Strop_2669.
* 3-Hydroxy-5,9,17-trioxo-4,5:9,10-disecoandrosta-1(10),2-dien-4-oate => 3-[(3aS,4S,7aS)-7a-Methyl-1,5-dioxo-octahydro-1H-inden-4-yl]propanoate. 3-Hydroxy-5,9,17-trioxo-4,5:9,10-disecoandrosta-1(10),2-dien-4-oate + H2O <=> 3-[(3aS,4S,7aS)-7a-Methyl-1,5-dioxo-octahydro-1H-inden-4-yl]propanoate + (2Z,4Z)-2-Hydroxyhexa-2,4-dienoate (R09883, EC 3.7.1.17). Catalysed by 4,5:9,10-diseco-3-hydroxy-5,9,17-trioxoandrosta-1(10),2-diene-4-oate hydrolase: Strop_2670.
* 3-[(3aS,4S,7aS)-7a-Methyl-1,5-dioxo-octahydro-1H-inden-4-yl]propanoate => 3-[(3aS,4S,7aS)-7a-Methyl-1,5-dioxo-octahydro-1H-inden-4-yl]propanoyl-CoA. ATP + 3-[(3aS,4S,7aS)-7a-Methyl-1,5-dioxo-octahydro-1H-inden-4-yl]propanoate + CoA <=> AMP + Diphosphate + 3-[(3aS,4S,7aS)-7a-Methyl-1,5-dioxo-octahydro-1H-inden-4-yl]propanoyl-CoA (R10769, EC 6.2.1.41). Catalysed by HIP---CoA ligase: Strop_2660.
* 3-[(3aS,4S,5R,7aS)-5-Hydroxy-7a-methyl-1-oxooctahydro-1H-inden-4-yl]-3-oxopropanoyl-CoA => Acetyl-CoA + (3aS,4S,5R,7aS)-5-Hydroxy-7a-methyl-1-oxooctahydro-1H-indene-4-carboxyl-CoA. 3-[(3aS,4S,5R,7aS)-5-Hydroxy-7a-methyl-1-oxooctahydro-1H-inden-4-yl]-3-oxopropanoyl-CoA + CoA <=> (3aS,4S,5R,7aS)-5-Hydroxy-7a-methyl-1-oxooctahydro-1H-indene-4-carboxyl-CoA + Acetyl-CoA (R13479, EC 2.3.1.16). Catalysed by acetyl-CoA acyltransferase: Strop_1527, Strop_2608, Strop_2613, Strop_4479.
* 9-Carboxy-6-methyl-3,7-dioxononanoyl-CoA => Acetyl-CoA + 7-Carboxy-4-methyl-5-oxoheptanoyl-CoA. 9-Carboxy-6-methyl-3,7-dioxononanoyl-CoA + CoA <=> 7-Carboxy-4-methyl-5-oxoheptanoyl-CoA + Acetyl-CoA (R13483, EC 2.3.1.16). Catalysed by acetyl-CoA acyltransferase: Strop_1527, Strop_2608, Strop_2613, Strop_4479.
* Delta4-Dafachronic acid => (25S)-3-Oxocholest-4-en-26-oyl-CoA. ATP + Delta4-Dafachronic acid + CoA <=> AMP + Diphosphate + (25S)-3-Oxocholest-4-en-26-oyl-CoA (R10770, EC 6.2.1.42). Catalysed by 3-oxocholest-4-en-26-oate---CoA ligase: Strop_2639.
* (25R)-3-Oxocholest-4-en-26-oate => (25R)-3-Oxocholest-4-en-26-oyl-CoA. (25R)-3-Oxocholest-4-en-26-oate + ATP + CoA <=> (25R)-3-Oxocholest-4-en-26-oyl-CoA + AMP + Diphosphate (R13461, EC 6.2.1.42). Catalysed by 3-oxocholest-4-en-26-oate---CoA ligase: Strop_2639.
* (25R)-3-Oxocholest-4-en-26-oyl-CoA <=> (25S)-3-Oxocholest-4-en-26-oyl-CoA (R13462, EC 5.1.99.4). Catalysed by alpha-methylacyl-CoA racemase: Strop_2122.
* 5alpha-Androstane-3,17-dione => Androstenedione. 5alpha-Androstane-3,17-dione + Acceptor <=> Androstenedione + Reduced acceptor (R01834, EC 1.3.99.5). Catalysed by 3-oxo-5alpha-steroid 4-dehydrogenase: Strop_2675.
* 3,24-Dioxocholest-4-en-26-oyl-CoA => Propanoyl-CoA + 3-Oxochol-4-en-24-oyl-CoA. 3,24-Dioxocholest-4-en-26-oyl-CoA + CoA <=> 3-Oxochol-4-en-24-oyl-CoA + Propanoyl-CoA (R13467, EC 2.3.1.16). Catalysed by acetyl-CoA acyltransferase: Strop_1527, Strop_2608, Strop_2613, Strop_4479.
* 3,22-Dioxochol-4-en-24-oyl-CoA => Acetyl-CoA + 3-Oxopregnene-20-carboxyl-CoA. 3,22-Dioxochol-4-en-24-oyl-CoA + CoA <=> 3-Oxopregnene-20-carboxyl-CoA + Acetyl-CoA (R13471, EC 2.3.1.16). Catalysed by acetyl-CoA acyltransferase: Strop_1527, Strop_2608, Strop_2613, Strop_4479.
* 3-Oxopregnene-20-carboxyl-CoA => 3-Oxo-4,17-pregnadiene-20-carboxyl-CoA. 3-Oxopregnene-20-carboxyl-CoA + Acceptor <=> 3-Oxo-4,17-pregnadiene-20-carboxyl-CoA + Reduced acceptor (R13472). Catalysed by 3-oxo-4-pregnene-20-carboxyl-CoA dehydrogenase alpha subunit: Strop_2679.
* 17-Hydroxy-3-oxo-4-pregnene-20-carboxyl-CoA => Propanoyl-CoA + Androstenedione. 17-Hydroxy-3-oxo-4-pregnene-20-carboxyl-CoA <=> Androstenedione + Propanoyl-CoA (R13474, EC 4.1.3.-). Catalysed by 17-hydroxy-3-oxo-4-pregnene-20-carboxyl-CoA lyase: Strop_2621.

The pathway described above: Steroid degradation - Salinispora tropica
KEGG pathway stp00984
Class: Metabolism > Xenobiotics biodegradation and metabolism
